Organism: Lotus japonicus
Source: MapMan bin assignment (PLAZA 5.0)

Genes assigned to this bin (2):
- Lj1g0008320
- Lj1g0016800

MapMan bin: Protein homeostasis > proteolysis > protease inhibitor activities > Bowman-Birk protease inhibitor
Identifier: 19.4.6.3
Parent bin: Protein homeostasis > proteolysis > protease inhibitor activities
